Protein modification > phosphorylation > TKL protein kinase superfamily > receptor-like protein kinase (RLCK-X)
Carpinus fangiana, MapMan bin assignment (PLAZA 5.0)

Identifier: 18.4.1.40
Parent bin: Protein modification > phosphorylation > TKL protein kinase superfamily

Genes assigned to this bin (2):
- Cfa001904
- Cfa013094
